Urate degradation in Photobacterium sanctipauli

Class: Purine metabolism. Proteins placed by automatic annotation (unreviewed entries).

Sub-pathway: (S)-allantoin from urate
Step 3 of 3: 2-oxo-4-hydroxy-4-carboxy-5-ureidoimidazoline decarboxylase (EC 4.1.1.97). Genes: uraD (C9I98_16495, A0A2T3NPY4)
  5-hydroxy-2-oxo-4-ureido-2,5-dihydro-1H-imidazole-5-carboxylate + H(+) = (S)-allantoin + CO2 [RHEA:26301]
